MapMan bin: Protein degradation > 26S proteasome > regulatory particle > non-ATPase subunits > RPN11 regulatory component
Species: Arabidopsis thaliana
Database: MapMan bin assignment (Mercator4 X4, Ensembl Plants 39)
Identifier: 19.2.2.2.10
Parent bin: Protein degradation > 26S proteasome > regulatory particle > non-ATPase subunits

Genes assigned to this bin (1):
- AT5G23540 (Mov34/MPN/PAD-1 family protein)
